L-proline degradation into L-glutamate in Psychrobacillus glaciei

Class: Amino-acid degradation. Proteins placed by automatic annotation (unreviewed entries).

Sub-pathway: L-glutamate from L-proline
Step 1 of 2: proline dehydrogenase (EC 1.5.5.2). Genes: PB01_04510 (A0A5J6SKA3)
  L-proline + a quinone = (S)-1-pyrroline-5-carboxylate + a quinol + H(+) [RHEA:23784]
